poly-hydroxy fatty acids biosynthesis

Organism: Camptotheca acuminata
Source: CacuminataCyc enzyme list, placed on PMN pathways by enzyme name (computationally predicted pathway/genome database)

Reaction steps:
1. α-linolenate + NADPH + dioxygen + H+ => (9Z,12Z)-15,16-epoxyoctadeca-9,12-dienoate + NADP+ + H2O (EC 1.14.13; RXN-12139)
   enzyme: linolenate epoxidase, encoded by CACGENE00340, CACGENE03457, CACGENE23019
2. (9Z,12Z)-15,16-epoxyoctadeca-9,12-dienoate + H2O => (9Z,12Z)-15,16-dihydroxyoctadeca-9,12-dienoate (EC 3.3.2.10; RXN-12140)
   no enzyme is linked to this step in the database
3. α-linolenate + dioxygen + NADPH + H+ => (12Z,15Z)-9,10-epoxyoctadeca-12,15-dienoate + NADP+ + H2O (EC 1.14.13; RXN-12137)
   enzyme: linolenate epoxidase, encoded by CACGENE00340, CACGENE03457, CACGENE23019
4. (12Z,15Z)-9,10-epoxyoctadeca-12,15-dienoate + H2O => (12Z,15Z)-9,10-dihydroxyoctadeca-12,15-dienoate (EC 3.3.2.10; RXN-12141)
   no enzyme is linked to this step in the database
5. α-linolenate + dioxygen + NADPH + H+ => (9Z,15Z)-12,13-epoxy-octadeca-9,15-dienoate + NADP+ + H2O (EC 1.14.13; RXN-12138)
   enzyme: linolenate epoxidase, encoded by CACGENE00340, CACGENE03457, CACGENE23019
6. (9Z,15Z)-12,13-epoxy-octadeca-9,15-dienoate + H2O => (9Z,15Z)-12,13-dihydroxyoctadeca-9,15-dienoate (EC 3.3.2.10; RXN-12142)
   no enzyme is linked to this step in the database
7. a [glycerolipid]-linoleate + 2 ferrocytochrome b5 + dioxygen + 2 H+ => a [glycerolipid]-vernolate + 2 ferricytochrome b5 + H2O (EC 1.14.18; RXN-9703)
   enzyme: linoleate 12-epoxygenase, encoded by CACGENE00340, CACGENE03457, CACGENE23019
8. vernolate + NADPH + dioxygen + H+ => 9,10-12,13-diepoxyoctadecanoate + NADP+ + H2O (EC 1.14.13; RXN-12136)
   enzyme: vernolate expoxidase, encoded by CACGENE00340, CACGENE03457, CACGENE23019
9. vernolate + H2O => (9Z)-12,13-dihydroxyoctadeca-9-enoate (EC 3.3.2.10; RXN-12134)
   no enzyme is linked to this step in the database
10. (9Z)-12,13-dihydroxyoctadeca-9-enoate + dioxygen + NADPH + H+ => (9Z)-12,13,17-trihydroxyoctadeca-9-enoate + NADP+ + H2O (EC 1.14.13; RXN-12135)
   no enzyme is linked to this step in the database
11. oleate + NADPH + dioxygen + H+ => 9,10-epoxystearate + NADP+ + H2O (EC 1.14.13; RXN-12143)
   enzyme: oleate epoxidase, encoded by CACGENE00340, CACGENE03457, CACGENE23019

Genes (3): CACGENE00340, CACGENE03457, CACGENE23019

Identifier: PWY-6710
Synonyms: free fatty acid epoxidation via a P450
Pathway class: Hydroxylated Fatty Acid Biosynthesis
Linked pathways: 9,10-epoxystearate -> cutin biosynthesis
Evidence in the reference record: experimental
References: PMID 19120447

Summary (from the reference record of this pathway):
An Arabidopsis cytochrome P450, CYP77A4, was shown to catalyze expoxidation of free fatty acids, the first one of its kind characterized in plants [PMID 19120447]. The epoxides can be further metabolized by epoxide hydrolases and fatty acid hydroxylases to diols and poly-hydroxy fatty acids. Some of the derived metabolites are cutin monomers, i.e. 18-hydroxy-9,10-epoxystearate (see cutin biosynthesis), some others have antifungal properties possibly involved in plant defense, i.e. 12,13,17-trihydroxyoctadeca-9-enoate.
